Organism: Escherichia coli (strain SE11)
Category: Metabolite Pathway / Metabolic
Propagated by homology from SMP0000837

Description:
The biosynthesis of threonine starts with oxalacetic acid interacting with an L-glutamic acid through an aspartate aminotransferase resulting in a oxoglutaric acid and an L-aspartic acid. The latter compound is then phosphorylated by an ATP driven Aspartate kinase resulting in an a release of an ADP and an L-aspartyl-4-phosphate. L-aspartyl-4-phosphate then interacts with a hydrogen ion through an NADPH driven aspartate semialdehyde dehydrogenase resulting in the release of a phosphate, an NADP and a L-aspartate-semialdehyde. The latter compound interacts with a hydrogen ion through a NADPH driven aspartate kinase / homoserine dehydrogenase resulting in the release of an NADP and a L-homoserine. L-homoserine is phosphorylated through an ATP driven homoserine kinase resulting in the release of an ADP, a hydrogen ion and a O-phosphohomoserine. O-phosphohomoserine then interacts with a water molecule and threonine synthase resulting in the release of a phosphate and an L-threonine.

Proteins:
8-amino-7-oxononanoate synthase; Transport protein; Aminotransferase; 4-diphosphocytidyl-2-C-methyl-D-erythritol kinase; L-threonine dehydratase; Glutamate--tRNA ligase

Genes in the diagram:
bioF, ECSE_3056, ECSE_4347, ECSE_0002, ECSE_2628, ECSE_4234, ispE, ECSE_1947, ECSE_3401, gltX

Compounds and other labels in the diagram:
a [protein]-(L-serine/L-threonine) ; a [protein]-(L-serine/L-threonine) phosphate; Acetyl-CoA; Adenosine diphosphate; Adenosine triphosphate; Aminomalonic acid; Calcium; Coenzyme A; Glycine; Hydrogen Ion; L-2-Amino-3-oxobutanoic acid; L-Aspartate-semialdehyde; L-Aspartic acid; L-Aspartyl-4-phosphate; L-Glutamic acid; L-Homoserine; L-Threonine; NAD; NADH; NAD  H+; NADP; NADPH; O-Phosphohomoserine; Oxalacetic acid; Oxoglutaric acid; Phosphate; Protein; Pyridoxal 5'-phosphate; Water; Zinc (II) ion

Pathway: Threonine Biosynthesis (SMP0396303, PW406730)